Cell Envelope Biosynthesis in Entomoplasma luminosum ATCC 49195
Subsystem of EMBL GEMs Entomoplasma luminosum ATCC 49195, a genome-scale metabolic model of Entomoplasma luminosum ATCC 49195. It holds 23 reactions.
The model file names no subsystems; reactions are grouped by the subsystem or pathway that their identifiers have in BiGG, VMH, KEGG or MetaCyc, so a group may be only a fragment of its pathway.

1. Acyl-[acyl-carrier-protein] synthetase (n-C14:0), EC 6.2.1.20
   Acyl carrier protein + ATP + Tetradecanoate (n-C14:0) => AMP + Myristoyl-ACP (n-C14:0ACP) + Diphosphate  (cytosol)

2. Acyl-[acyl-carrier-protein] synthetase  (n-C18:1)
   Acyl carrier protein + ATP + Octadecenoate (n-C18:1) => AMP + Cis-octadec-11-enoyl-[acyl-carrier protein] (n-C18:1) + Diphosphate  (cytosol)

3. Acyl-[acyl-carrier-protein] synthetase  (n-C18:0), EC 6.2.1.20
   Acyl carrier protein + ATP + Octadecanoate (n-C18:0) => AMP + Octadecanoyl-ACP (n-C18:0ACP) + Diphosphate  (cytosol)

4. Acyl-[acyl-carrier-protein] synthetase  (n-C12:0), EC 6.2.1.
   Acyl carrier protein + ATP + Dodecanoate (n-C12:0) => AMP + Dodecanoyl-ACP (n-C12:0ACP) + Diphosphate  (cytosol)

5. Ethanolamine ammonia-lyase, EC 4.3.1.7
   Ethanolamine => Acetaldehyde + Ammonium  (cytosol)

6. Fatty-acid-CoA thioesterase (hexadecanoate), EC 3.1.2.22
   H2O + Palmitoyl-CoA (n-C16:0CoA) => CoA + H+ + Hexadecanoate (n-C16:0)  (cytosol)

7. Acyl-[acyl-carrier-protein] synthetase  (n-C16:0), EC 6.2.1.20
   Acyl carrier protein + ATP + Hexadecanoate (n-C16:0) => AMP + Palmitoyl-ACP (n-C16:0ACP) + Diphosphate  (cytosol)

8. Fatty-acid-CoA ligase (tetradecenoate transport via vectoral Co-A coupling)
   ATP [cytosol] + CoA [cytosol] + H+ [periplasm] + Tetradecenoate (n-C14:1) [periplasm] => AMP [cytosol] + H+ [cytosol] + Diphosphate [cytosol] + Tetradecenoyl-CoA (n-C14:1CoA) [cytosol]

9. Fatty-acid-CoA thioesterase (tetradecenoate)
   H2O + Tetradecenoyl-CoA (n-C14:1CoA) => CoA + H+ + Tetradecenoate (n-C14:1)  (cytosol)

10. Fatty-acid-CoA ligase (hexadecenoate transport via vectoral Co-A coupling)
   ATP [cytosol] + CoA [cytosol] + H+ [periplasm] + Hexadecenoate (n-C16:1) [periplasm] => AMP [cytosol] + H+ [cytosol] + Hexadecenoyl-CoA (n-C16:1CoA) [cytosol] + Diphosphate [cytosol]

11. Fatty-acid-CoA thioesterase (hexadecenoate)
   H2O + Hexadecenoyl-CoA (n-C16:1CoA) => CoA + H+ + Hexadecenoate (n-C16:1)  (cytosol)

12. Acyl-[acyl-carrier-protein] synthetase  (n-C16:1)
   Acyl carrier protein + ATP + Hexadecenoate (n-C16:1) => AMP + Cis-hexadec-9-enoyl-[acyl-carrier protein] (n-C16:1) + Diphosphate  (cytosol)

13. Alpha-D-glucose cytidylyltransferase, EC 2.7.7.33
   CTP + D-Glucose 1-phosphate + H+ <=> Diphosphate + CDP-glucose  (cytosol)

14. CDP glucose 4 6 dehydratase, EC 4.2.1.45
   CDP-glucose => H2O + CDP-4-dehydro-6-deoxy-D-glucose  (cytosol)

15. CDP 4 dehydro 6 deoxyglucose reductase
   H+ + NADH + CDP-4-dehydro-6-deoxy-D-glucose => H2O + NAD+ + CDP-4-dehydro-3-6-dideoxy-D-glucose  (cytosol)

16. CDP abequose synthase
   H+ + NADH + CDP-4-dehydro-3-6-dideoxy-D-glucose => NAD+ + CDP-abequose  (cytosol)

17. Glucose-1-phosphate thymidylyltransferase, EC 2.7.7.24
   DTTP + D-Glucose 1-phosphate + H+ => DTDPglucose + Diphosphate  (cytosol)

18. DTDPglucose 4,6-dehydratase, EC 4.2.1.46
   DTDPglucose => DTDP-4-dehydro-6-deoxy-D-glucose + H2O  (cytosol)

19. DTDP-4-dehydrorhamnose 3,5-epimerase, EC 5.1.3.13
   DTDP-4-dehydro-6-deoxy-D-glucose => DTDP-4-dehydro-6-deoxy-L-mannose  (cytosol)

20. DTDP-4-dehydrorhamnose reductase, EC 1.1.1.133
   DTDP-4-dehydro-6-deoxy-L-mannose + H+ + NADPH => DTDP-L-rhamnose + NADP+  (cytosol)

21. O-antigen Acetyl-Transferase
   Acetyl-CoA + Undecaprenyl diphosphate galactose-rhamnose-mannose-abequose => CoA + Undecaprenyl diphosphate galactose-rhamnose-mannose-abequose-acetyl  (cytosol)

22. PBP substrate translocator
   Undecaprenyl-diphospho-N-acetylmuramoyl-(N-acetylglucosamine)-L-ala-D-glu-meso-2,6-diaminopimeloyl-D-ala-D-ala [cytosol] <=> Undecaprenyl-diphospho-N-acetylmuramoyl-(N-acetylglucosamine)-L-ala-D-glu-meso-2,6-diaminopimeloyl-D-ala-D-ala [extracellular space]

23. Undecaprenyl phosphate transport (external to cytoplasm)
   Undecaprenyl phosphate [extracellular space] => Undecaprenyl phosphate [cytosol]